Organism: Hymenobacter jejuensis. Proteins placed by automatic annotation (unreviewed entries).

Sub-pathway: thiamine diphosphate from thiamine phosphate
Step 1 of 1: thiamine-phosphate kinase (EC 2.7.4.16). Genes: thiL (FHG12_15475, A0A5B8A5D1)
  thiamine phosphate + ATP = thiamine diphosphate + ADP [RHEA:15913]

Pathway: thiamine diphosphate biosynthesis (cofactor biosynthesis) in Hymenobacter jejuensis.
